Organism: Arthrobacter rhombi. Proteins placed by automatic annotation (unreviewed entries).

Other members. Genes: FM101_01125 (A0A1R4EWH8)

Pathway: phytoene biosynthesis (carotenoid biosynthesis) in Arthrobacter rhombi.
